61621 (GEMsforTrophicLevels): Transport reactions (part 5 of 20)
Organism: Rhinopithecus bieti
4147 reactions and 605 genes.

637. HMR_9198
   urate [extracellular] -> urate [cytosol]
   Genes: SLC2A9

638. HMR_8721
   retinoate [cytosol] <-> retinoate [extracellular]

639. HMR_8722
   retinoate [cytosol] -> retinoate [endoplasmic reticulum]

640. Retinoate Transport, Nuclear (RAtn), EC 1.5.1.12
   retinoate [cytosol] <-> retinoate [nucleus]
   Evidence: PMID 1503811

641. Propionate Transport, Diffusion (PPAtm)
   propanoate [cytosol] -> propanoate [mitochondria]
   Evidence: PMID 8135845

642. Propionate Transport by Smct1 (PPASMCT1)
   Na+ [extracellular] + propanoate [extracellular] <-> Na+ [cytosol] + propanoate [cytosol]
   Genes: SLC5A8

643. Propionate Transport, Diffusion (PPAt)
   propanoate [extracellular] -> propanoate [cytosol]
   Evidence: PMID 8135845

644. HMR_4926
   H+ [cytosol] + pyruvate [cytosol] -> H+ [mitochondria] + pyruvate [mitochondria]
   Genes: MPC2 or MPC1
   Evidence: PMID 12739169, 18305372

645. HMR_5426
   acetoacetate [cytosol] + pyruvate [mitochondria] <-> acetoacetate [mitochondria] + pyruvate [cytosol]

646. HMR_4930
   H+ [cytosol] + pyruvate [cytosol] <-> H+ [peroxisome] + pyruvate [peroxisome]
   Genes: SLC16A5 or SLC16A8 or SLC16A1 or SLC16A6 or SLC16A3 or SLC16A7 or SLC16A4
   Evidence: PMID 12739169, 18305372

647. Pyruvate Transport by Smct1 (PYRSMCT1)
   Na+ [extracellular] + pyruvate [extracellular] <-> Na+ [cytosol] + pyruvate [cytosol]
   Genes: SLC5A8

648. HMR_6529
   chloride [extracellular] + 2 formate [cytosol] -> chloride [cytosol] + 2 formate [extracellular]
   Genes: SLC26A4

649. HMR_8670
   2 chloride [extracellular] + formate [cytosol] -> 2 chloride [cytosol] + formate [extracellular]
   Genes: ENSRBIG00000044752

650. HMR_4944
   formate [cytosol] <-> formate [mitochondria]
   Genes: SLC19A1
   Evidence: PMID 11300510, 16171773, 18288723, 3768436, 911815

651. HMR_8871
   formate [cytosol] <-> formate [nucleus]

652. HMR_4942
   formate [cytosol] <-> formate [endoplasmic reticulum]
   Genes: SLC19A1
   Evidence: PMID 11300510, 16171773, 18288723, 3768436, 911815

653. HMR_5292
   acetate [cytosol] <-> acetate [mitochondria]
   Genes: SLC16A9 or SLC16A13 or SLC16A12
   Evidence: PMID 11004451, 911815

654. Acetate Mitochondrial Transport via Proton Symport (ACt2m), EC 2.1.1.4
   acetate [cytosol] + H+ [cytosol] <-> acetate [mitochondria] + H+ [mitochondria]
   Evidence: PMID 10198029, 15755952

655. HMR_9679
   acetate [peroxisome] <-> acetate [cytosol]

656. HMR_8496
   acetate [cytosol] <-> acetate [Golgi apparatus]
   Genes: SLC16A9 or SLC16A13 or SLC16A12

657. Free Diffusion (r0941)
   HCO3- [cytosol] <-> HCO3- [mitochondria]
   Evidence: PMID 911815

658. Resistance-Nodulation-Cell Division (Rnd) Tcdb:2.A.60.1.14 (r2157)
   glutathionyl-leukotriene C4 [cytosol] + HCO3- [cytosol] + Chenodeoxycholate [extracellular] -> glutathionyl-leukotriene C4 [extracellular] + HCO3- [extracellular] + Chenodeoxycholate [cytosol]
   Genes: SLCO1A2
   Evidence: PMID 11076394, 11076396, 14579113

659. ATP-Binding Cassette (ABC) Tcdb:3.A.1.208.2 (r0993)
   ATP [cytosol] + H2O [cytosol] + Chenodeoxycholate [cytosol] -> ADP [cytosol] + H+ [cytosol] + Pi [cytosol] + Chenodeoxycholate [extracellular]
   Genes: ABCC2
   Evidence: PMID 14716480, 15209530, 15297262

660. Glycoside-Pentoside-Hexuronide (Gph):Cation Symporter Tcdb:2.A.28.1.1 (r1495)
   2 Na+ [extracellular] + Chenodeoxycholate [extracellular] -> 2 Na+ [cytosol] + Chenodeoxycholate [cytosol]
   Genes: SLC10A1
   Evidence: PMID 11076396, 11819755, 17404808, 6384004

661. Facilitated Diffusion (r0994)
   Chenodeoxycholate [cytosol] <-> Chenodeoxycholate [endoplasmic reticulum]
   Evidence: PMID 15975683

662. Formation of Sulfochenodeoxycholate (HC02220c)
   PAPS + Chenodeoxycholate -> H+ + PAP + sulfochenodeoxycholate  (cytosol)
   Genes: SULT2A1
   Evidence: PMID 19131563, 16949895

663. Resistance-Nodulation-Cell Division (Rnd) Tcdb:2.A.60.1.14 (r2158)
   HCO3- [cytosol] + S-glutathionyl-2-4-dinitrobenzene [cytosol] + Chenodeoxycholate [extracellular] -> HCO3- [extracellular] + S-glutathionyl-2-4-dinitrobenzene [extracellular] + Chenodeoxycholate [cytosol]
   Genes: SLCO1A2
   Evidence: PMID 11076394, 11076396, 14579113

664. Resistance-Nodulation-Cell Division (Rnd) Tcdb:2.A.60.1.14 (r2159)
   HCO3- [cytosol] + S-glutathionyl-ethacrynic acid [cytosol] + Chenodeoxycholate [extracellular] -> HCO3- [extracellular] + S-glutathionyl-ethacrynic acid [extracellular] + Chenodeoxycholate [cytosol]
   Genes: SLCO1A2
   Evidence: PMID 11076394, 11076396, 14579113

665. Resistance-Nodulation-Cell Division (Rnd) Tcdb:2.A.60.1.5 (r2238)
   HCO3- [cytosol] + S-glutathionyl-ethacrynic acid [cytosol] + 10-HETE [extracellular] -> 10-HETE [cytosol] + HCO3- [extracellular] + S-glutathionyl-ethacrynic acid [extracellular]
   Genes: SLCO1B1
   Evidence: PMID 11076396, 14579113

666. Transport by OATP1B Carriers into Extracellular Space (C05769te3)
   coproporphyrin I [extracellular] + HCO3- [cytosol] -> coproporphyrin I [cytosol] + HCO3- [extracellular]
   Genes: SLCO1B3 or SLCO1B1
   Evidence: PMID 26383540

667. HMR_9649
   coproporphyrin I [cytosol] <-> coproporphyrin I [extracellular]

668. Transport by Atb Binding Cassette Transporter ABCc2 into Extracellular Space (C05769te), EC 3.6.3.44
   ATP [cytosol] + coproporphyrin I [cytosol] + H2O [cytosol] -> ADP [cytosol] + coproporphyrin I [extracellular] + H+ [cytosol] + Pi [cytosol]
   Genes: ABCC2
   Evidence: PMID 19656454

669. Transport by OATP1B Carriers into Extracellular Space (C05770te4), EC 3.6.3.44
   coproporphyrin III [extracellular] + HCO3- [cytosol] -> coproporphyrin III [cytosol] + HCO3- [extracellular]
   Genes: SLCO1B3 or SLCO2B1 or SLCO1B1
   Evidence: PMID 26383540

670. HMR_9650
   coproporphyrin III [cytosol] <-> coproporphyrin III [extracellular]

671. Transport by Atb Binding Cassette Transporter ABCc2 into Extracellular Space (C05770te)
   ATP [cytosol] + coproporphyrin III [cytosol] + H2O [cytosol] -> ADP [cytosol] + coproporphyrin III [extracellular] + H+ [cytosol] + Pi [cytosol]
   Genes: ABCC2 or ABCB6
   Evidence: PMID 19656454, 25573285

672. HMR 7903 (HMR_7903)
   malonate [cytosol] <-> malonate [extracellular]

673. HMR_6055
   thyroxine [cytosol] <-> thyroxine [extracellular]
   Genes: SLCO4A1 or SLCO3A1 or SLCO1B1 or SLC16A2 or SLCO1C1
   Evidence: PMID 12883891, 12856180, 11023036, 1554704, 18021224, 4553030, 793184, 8725559, 8781017, 12739169

674. HMR_6531
   2 chloride [extracellular] + oxalate [cytosol] -> 2 chloride [cytosol] + oxalate [extracellular]
   Genes: ENSRBIG00000044752

675. HMR_6331
   oxalate [cytosol] + Pi [mitochondria] -> oxalate [mitochondria] + Pi [cytosol]
   Genes: ENSRBIG00000030378
   Evidence: PMID 14598172, 10585886, 4424886, 4441366, 5099217, 8329439

676. Transport of 5-Hydroxyindoleacetate (5HOXINDOAtr)
   sulfate [cytosol] + 5-hydroxyindoleacetate [extracellular] <-> 5-hydroxyindoleacetate [cytosol] + sulfate [extracellular]
   Genes: SLC4A1

677. HMR_9590
   2 H+ [extracellular] + sulfate [extracellular] -> 2 H+ [cytosol] + sulfate [cytosol]
   Genes: SLC26A1 or SLC26A2

678. Transport of Quinolinic Acid (QULNtr)
   sulfate [cytosol] + quinolinate [extracellular] <-> quinolinate [cytosol] + sulfate [extracellular]
   Genes: SLC22A6

679. HMR_4862
   Pi [mitochondria] + succinate [cytosol] -> Pi [cytosol] + succinate [mitochondria]
   Genes: ENSRBIG00000030378
   Evidence: PMID 14598172, 10585886, 4424886, 4441366, 5099217, 8329439

680. HMR_6987
   succinate [cytosol] <-> succinate [peroxisome]

681. HMR_4865
   malate [cytosol] + Pi [mitochondria] -> malate [mitochondria] + Pi [cytosol]
   Genes: ENSRBIG00000030378
   Evidence: PMID 14598172, 10585886, 4424886, 4441366, 5099217, 8329439

682. Transport Reaction for Malate (MAL_Ltx)
   malate [peroxisome] <-> malate [cytosol]
   Evidence: PMID 17173541

683. Transport of L-Malate (MAL_Lte)
   malate [extracellular] <-> malate [cytosol]

684. Indoxyl Sulfate Transport into the Kidney via Oat1 (Slc22A6) (INDSt)
   AKG [cytosol] + Indoxyl Sulfate [extracellular] -> AKG [extracellular] + Indoxyl Sulfate [cytosol]
   Genes: SLC22A6
   Evidence: PMID 21476605, 21343587, 21303967

685. Transport of 2-Hydroxy-Glutarate, Extracellular, Antiport (2HYDOGOAT3t)
   AKG [extracellular] + 2-Hydroxy-Glutarate [cytosol] <-> AKG [cytosol] + 2-Hydroxy-Glutarate [extracellular]
   Genes: SLC22A8

686. Transport of Glutarate, Extracellular, Antiport (GLUTAROAT3t)
   AKG [extracellular] + Glutarate [cytosol] <-> AKG [cytosol] + Glutarate [extracellular]
   Genes: SLC22A8

687. Transport by Oat1/Oat3 into Extracellular Space (CE1918te)
   AKG [cytosol] + 5-hydroxytryptophol [extracellular] <-> 5-hydroxytryptophol [cytosol] + AKG [extracellular]
   Genes: SLC22A6 or SLC22A8
   Evidence: PMID 14737013

688. HMR_8771
   ATP [cytosol] + GSH [cytosol] + H2O [cytosol] -> ADP [cytosol] + GSH [mitochondria] + H+ [cytosol] + Pi [cytosol]

689. HMR_5442
   ATP [cytosol] + GSH [cytosol] + H2O [cytosol] -> ADP [cytosol] + GSH [extracellular] + H+ [cytosol] + Pi [cytosol]
   Genes: ABCC5

690. HMR_4940
   GSH [cytosol] + Pi [mitochondria] -> GSH [mitochondria] + Pi [cytosol]
   Genes: ENSRBIG00000030378
   Evidence: PMID 15845418, 16600197, 9639574

691. HMR_9014
   GSH [cytosol] -> GSH [peroxisome]

692. HMR_1035
   GSH [cytosol] <-> GSH [endoplasmic reticulum]

693. Utilized Transport (r1493), EC 1.8.1.9
   GSH [cytosol] -> GSH [extracellular]
   Evidence: PMID 15845416

694. HMR_4738
   2-aminoadipate 6-semialdehyde [cytosol] + L-2-aminoadipate [mitochondria] <-> 2-aminoadipate 6-semialdehyde [mitochondria] + L-2-aminoadipate [cytosol]

695. Transport of L-2-Aminoadipate (L2AADPtr)
   L-2-aminoadipate [extracellular] <-> L-2-aminoadipate [cytosol]

696. HMR_4977
   acetoacetate [cytosol] + H+ [cytosol] -> acetoacetate [mitochondria] + H+ [mitochondria]
   Genes: SLC16A1
   Evidence: PMID 12739169, 18305372

697. Acetoacetate Intracellular Transport Unknown Mechanism (ACACtx), EC 2.3.1.16
   acetoacetate [cytosol] <-> acetoacetate [peroxisome]

698. HMR_5016
   (R)-3-hydroxybutanoate [cytosol] + H+ [cytosol] -> (R)-3-hydroxybutanoate [mitochondria] + H+ [mitochondria]
   Genes: SLC16A1
   Evidence: PMID 12739169, 18305372

699. HMR_5015
   (R)-3-hydroxybutanoate [mitochondria] + H+ [inner mitochondria] -> (R)-3-hydroxybutanoate [cytosol] + H+ [mitochondria]

700. HMR_8075
   2-hydroxybutyrate [extracellular] + H+ [extracellular] -> 2-hydroxybutyrate [cytosol] + H+ [cytosol]
   Genes: SLC16A1 or SLC16A3 or SLC16A7

701. HMR_7685
   hydroxide [extracellular] + THF [cytosol] <-> hydroxide [cytosol] + THF [extracellular]
   Genes: SLC19A1
   Evidence: PMID 9602167

702. HMR_7686
   hydroxide [cytosol] + thiamin-P [extracellular] <-> hydroxide [extracellular] + thiamin-P [cytosol]
   Genes: SLC19A1
   Evidence: PMID 9602167

703. HMR_7687
   3 hydroxide [extracellular] + thiamin-PPP [cytosol] -> 3 hydroxide [cytosol] + thiamin-PPP [extracellular]
   Genes: SLC19A1
   Evidence: PMID 9602167

704. Hydroxyprogesterone Transport, Antiport (APRGSTRNt1e)
   20alpha-hydroxy-4-pregnen-3-one [extracellular] + hydroxide [cytosol] <-> 20alpha-hydroxy-4-pregnen-3-one [cytosol] + hydroxide [extracellular]
   Genes: SLC19A1
   Evidence: PMID 17687501

705. HMR_7977
   20alpha-hydroxy-4-pregnen-3-one [cytosol] <-> 20alpha-hydroxy-4-pregnen-3-one [extracellular]

706. Hydroxyprogesterone Transport, Active (APRGSTRNABCt)
   20alpha-hydroxy-4-pregnen-3-one [extracellular] + ATP [cytosol] + H2O [cytosol] + Na+ [extracellular] -> 20alpha-hydroxy-4-pregnen-3-one [cytosol] + ADP [cytosol] + H+ [cytosol] + Na+ [cytosol] + Pi [cytosol]
   Evidence: PMID 14980004

707. Transport of Trans-4-Coumarate, Extracellular (T4HCINNMte)
   4-coumarate [cytosol] + hydroxide [extracellular] <-> hydroxide [cytosol] + 4-coumarate [extracellular]
   Genes: SLC22A11
   Evidence: PMID 21538853, 17229912

708. Transport by Rfc into Extracellular Space (MLTHFte2)
   hydroxide [cytosol] + 5,10-methylene-THF [extracellular] <-> 5,10-methylene-THF [cytosol] + hydroxide [extracellular]
   Genes: SLC19A1
   Evidence: PMID 12852262

709. HMR_3950
   5,10-methylene-THF [cytosol] <-> 5,10-methylene-THF [mitochondria]

710. Transport by ABCa11 into Extracellular Space (MLTHFte1)
   5,10-methylene-THF [cytosol] + ATP [cytosol] + H2O [cytosol] -> ADP [cytosol] + H+ [cytosol] + Pi [cytosol] + 5,10-methylene-THF [extracellular]
   Genes: ENSRBIG00000003129 or ABCC5 or ABCC11 or ABCC2 or ABCC4 or ABCC1
   Evidence: PMID 21568705

711. Transport by Pcet into Extracellular Space (MLTHFte)
   H+ [extracellular] + 5,10-methylene-THF [extracellular] -> 5,10-methylene-THF [cytosol] + H+ [cytosol]
   Genes: SLC46A1
   Evidence: PMID 24653705, 23609145

712. Transport by Folr into Extracellular Space (MLTHFte3), EC 3.6.3.44
   5,10-methylene-THF [extracellular] -> 5,10-methylene-THF [cytosol]
   Genes: FOLR2 or LOC108543777 or FOLR1
   Evidence: PMID 21568705

713. Thiamine Monophosphate Transport in via Anion Antiport (THMMPt4)
   H2O [cytosol] + thiamin-P [extracellular] <-> H2O [extracellular] + thiamin-P [cytosol]
   Genes: SLC19A1
   Evidence: PMID 10542220, 14770311

714. Thiamine Monophosphate Transport, Mitochondrial (THMMPtm)
   H2O [mitochondria] + thiamin-P [cytosol] <-> H2O [cytosol] + thiamin-P [mitochondria]
   Evidence: PMID 12014993, 9755848

715. Thiamine Monophosphate Transport (Passive - Red Blood Cell) (THMMPtrbc)
   thiamin-P [extracellular] <-> thiamin-P [cytosol]
   Evidence: PMID 21749716

716. Tetrahydrofolate Transport via Anion Antiport (THFt2)
   H2O [cytosol] + THF [extracellular] <-> H2O [extracellular] + THF [cytosol]
   Genes: SLC19A1
   Evidence: PMID 11375437, 14770311

717. HMR_3952
   THF [cytosol] <-> THF [mitochondria]

718. HMR_8134
   THF [cytosol] <-> THF [lysosome]

719. HMR_6524
   chloride [extracellular] + Na+ [extracellular] -> chloride [cytosol] + Na+ [cytosol]
   Genes: SLC12A3

720. HMR_6526
   2 chloride [extracellular] + Na+ [extracellular] + NH4+ [extracellular] -> 2 chloride [cytosol] + Na+ [cytosol] + NH4+ [cytosol]
   Genes: SLC12A1 or SLC12A2

721. HMR_6527
   chloride [extracellular] + NH4+ [extracellular] -> chloride [cytosol] + NH4+ [cytosol]
   Genes: SLC12A7 or SLC12A4 or SLC12A6

722. HMR_8671
   chloride [extracellular] + 2 iodide [cytosol] -> chloride [cytosol] + 2 iodide [extracellular]
   Genes: SLC26A4

723. HMR 6989 (HMR_6989)
   iodide [extracellular] + Na+ [extracellular] -> iodide [cytosol] + Na+ [cytosol]
   Genes: SLC5A5

724. HMR_7739
   iodide [cytosol] -> iodide [extracellular]
   Genes: SLC5A8

725. HMR_8924
   iodide [extracellular] + 2 Na+ [extracellular] -> iodide [cytosol] + 2 Na+ [cytosol]
   Genes: SLC5A5

726. HMR_6990
   iodide [cytosol] <-> iodide [endoplasmic reticulum]

727. HMR_9591
   alanine [extracellular] + chloride [extracellular] + 2 Na+ [extracellular] -> alanine [cytosol] + chloride [cytosol] + 2 Na+ [cytosol]
   Genes: SLC6A9

728. HMR_5458
   alanine [cytosol] + glycine [extracellular] <-> alanine [extracellular] + glycine [cytosol]
   Genes: SLC7A5 or SLC7A10 or SLC3A2
   Evidence: PMID 14770309, 14770310

729. HMR_5077
   alanine [extracellular] -> alanine [cytosol]
   Genes: (SLC7A8 and SLC3A2) or SLC7A2 or SLC7A1 or SLC7A5 or SLC7A7 or SLC7A10 or SLC36A1 or SLC43A2 or SLC43A1 or SLC7A3
   Evidence: PMID 12930836, 16288981, 911815, 10049700, 10574970, 11389679, 11557028, 11564694, 12824232, 14574404

730. HMR_5473
   alanine [cytosol] + glutamine [extracellular] <-> alanine [extracellular] + glutamine [cytosol]
   Genes: SLC7A5 or SLC7A10 or SLC3A2
   Evidence: PMID 14770309, 14770310

731. HMR_5305
   alanine [extracellular] + Na+ [extracellular] -> alanine [cytosol] + Na+ [cytosol]
   Genes: SLC6A15 or SLC7A2 or SLC7A1 or SLC1A5 or SLC38A2 or SLC38A1 or SLC1A4 or SLC6A19 or SLC38A4 or SLC7A3
   Evidence: PMID 12845534, 10823827, 11452978, 15632147

732. HMR_5474
   alanine [cytosol] + serine [extracellular] <-> alanine [extracellular] + serine [cytosol]
   Genes: SLC7A5
   Evidence: PMID 14770309, 14770310

733. HMR_5307
   alanine [extracellular] + H+ [cytosol] + 2 Na+ [extracellular] -> alanine [cytosol] + H+ [extracellular] + 2 Na+ [cytosol]
   Genes: SLC38A5 or SLC38A3

734. HMR_5475
   alanine [cytosol] + methionine [extracellular] <-> alanine [extracellular] + methionine [cytosol]
   Genes: SLC7A5
   Evidence: PMID 14770309, 14770310

735. HMR_5476
   alanine [cytosol] + tryptophan [extracellular] <-> alanine [extracellular] + tryptophan [cytosol]
   Genes: SLC7A5
   Evidence: PMID 14770309, 14770310

736. HMR_5477
   alanine [cytosol] + phenylalanine [extracellular] <-> alanine [extracellular] + phenylalanine [cytosol]
   Genes: SLC7A5
   Evidence: PMID 14770309, 14770310

737. HMR_5478
   alanine [cytosol] + tyrosine [extracellular] <-> alanine [extracellular] + tyrosine [cytosol]
   Genes: SLC7A5
   Evidence: PMID 14770309, 14770310

738. HMR_5479
   alanine [cytosol] + cysteine [extracellular] <-> alanine [extracellular] + cysteine [cytosol]
   Genes: SLC7A5
   Evidence: PMID 14770309, 14770310

739. HMR_5480
   alanine [cytosol] + leucine [extracellular] <-> alanine [extracellular] + leucine [cytosol]
   Genes: SLC7A5
   Evidence: PMID 14770309, 14770310

740. HMR_5481
   alanine [cytosol] + proline [extracellular] <-> alanine [extracellular] + proline [cytosol]
   Genes: SLC7A5
   Evidence: PMID 14770309, 14770310

741. HMR_5482
   alanine [cytosol] + asparagine [extracellular] <-> alanine [extracellular] + asparagine [cytosol]
   Genes: SLC7A5
   Evidence: PMID 14770309, 14770310

742. HMR_5483
   alanine [cytosol] + valine [extracellular] <-> alanine [extracellular] + valine [cytosol]
   Genes: SLC7A5
   Evidence: PMID 14770309, 14770310

743. HMR_5484
   alanine [cytosol] + threonine [extracellular] <-> alanine [extracellular] + threonine [cytosol]
   Genes: SLC7A5
   Evidence: PMID 14770309, 14770310

744. HMR_5485
   alanine [cytosol] + homoserine [extracellular] <-> alanine [extracellular] + homoserine [cytosol]
   Genes: SLC7A5
   Evidence: PMID 14770309, 14770310

745. HMR_5486
   alanine [cytosol] + isoleucine [extracellular] <-> alanine [extracellular] + isoleucine [cytosol]
   Genes: SLC7A5
   Evidence: PMID 14770309, 14770310

746. HMR_5602
   alanine [extracellular] + glycine [cytosol] + Na+ [extracellular] -> alanine [cytosol] + glycine [extracellular] + Na+ [cytosol]
   Genes: SLC7A5 or SLC7A6
   Evidence: PMID 14770309, 14770310

747. HMR_5587
   alanine [cytosol] + glycine [extracellular] + Na+ [extracellular] -> alanine [extracellular] + glycine [cytosol] + Na+ [cytosol]
   Genes: SLC7A5 or SLC7A6
   Evidence: PMID 14770309, 14770310

748. HMR_5603
   alanine [extracellular] + glutamine [cytosol] + Na+ [extracellular] -> alanine [cytosol] + glutamine [extracellular] + Na+ [cytosol]
   Genes: SLC1A5 or SLC7A6
   Evidence: PMID 14770309, 14770310

749. HMR_5618
   alanine [cytosol] + glutamine [extracellular] + Na+ [extracellular] -> alanine [extracellular] + glutamine [cytosol] + Na+ [cytosol]
   Genes: SLC1A5 or SLC7A6
   Evidence: PMID 14770309, 14770310

750. HMR_5604
   alanine [extracellular] + Na+ [extracellular] + serine [cytosol] -> alanine [cytosol] + Na+ [cytosol] + serine [extracellular]
   Genes: SLC1A5 or SLC7A6 or SLC1A4
   Evidence: PMID 14770309, 14770310

751. HMR_5633
   alanine [cytosol] + Na+ [extracellular] + serine [extracellular] -> alanine [extracellular] + Na+ [cytosol] + serine [cytosol]
   Genes: SLC1A5 or SLC7A6 or SLC1A4
   Evidence: PMID 14770309, 14770310

752. HMR_5605
   alanine [extracellular] + methionine [cytosol] + Na+ [extracellular] -> alanine [cytosol] + methionine [extracellular] + Na+ [cytosol]
   Genes: SLC7A5 or SLC7A6
   Evidence: PMID 14770309, 14770310

753. HMR_5648
   alanine [cytosol] + methionine [extracellular] + Na+ [extracellular] -> alanine [extracellular] + methionine [cytosol] + Na+ [cytosol]
   Genes: SLC7A5 or SLC7A6
   Evidence: PMID 14770309, 14770310

754. HMR_5606
   alanine [extracellular] + Na+ [extracellular] + tryptophan [cytosol] -> alanine [cytosol] + Na+ [cytosol] + tryptophan [extracellular]
   Genes: SLC7A5 or SLC7A6
   Evidence: PMID 14770309, 14770310

755. HMR_5663
   alanine [cytosol] + Na+ [extracellular] + tryptophan [extracellular] -> alanine [extracellular] + Na+ [cytosol] + tryptophan [cytosol]
   Genes: SLC7A5 or SLC7A6
   Evidence: PMID 14770309, 14770310

756. HMR_5607
   alanine [extracellular] + Na+ [extracellular] + phenylalanine [cytosol] -> alanine [cytosol] + Na+ [cytosol] + phenylalanine [extracellular]
   Genes: SLC7A5 or SLC7A6
   Evidence: PMID 14770309, 14770310

757. HMR_5678
   alanine [cytosol] + Na+ [extracellular] + phenylalanine [extracellular] -> alanine [extracellular] + Na+ [cytosol] + phenylalanine [cytosol]
   Genes: SLC7A6
   Evidence: PMID 14770309, 14770310

758. HMR_5608
   alanine [extracellular] + Na+ [extracellular] + tyrosine [cytosol] -> alanine [cytosol] + Na+ [cytosol] + tyrosine [extracellular]
   Genes: SLC7A5 or SLC7A6
   Evidence: PMID 14770309, 14770310

759. HMR_5693
   alanine [cytosol] + Na+ [extracellular] + tyrosine [extracellular] -> alanine [extracellular] + Na+ [cytosol] + tyrosine [cytosol]
   Genes: SLC7A6
   Evidence: PMID 14770309, 14770310

760. HMR_5609
   alanine [extracellular] + cysteine [cytosol] + Na+ [extracellular] -> alanine [cytosol] + cysteine [extracellular] + Na+ [cytosol]
   Genes: SLC1A5 or SLC7A6 or SLC1A4
   Evidence: PMID 14770309, 14770310

761. HMR_5708
   alanine [cytosol] + cysteine [extracellular] + Na+ [extracellular] -> alanine [extracellular] + cysteine [cytosol] + Na+ [cytosol]
   Genes: SLC1A5 or SLC7A6 or SLC1A4
   Evidence: PMID 14770309, 14770310

762. HMR_5610
   alanine [extracellular] + leucine [cytosol] + Na+ [extracellular] -> alanine [cytosol] + leucine [extracellular] + Na+ [cytosol]
   Genes: SLC7A5 or SLC7A6
   Evidence: PMID 14770309, 14770310

763. HMR_5723
   alanine [cytosol] + leucine [extracellular] + Na+ [extracellular] -> alanine [extracellular] + leucine [cytosol] + Na+ [cytosol]
   Genes: SLC7A6
   Evidence: PMID 14770309, 14770310

764. HMR_5611
   alanine [extracellular] + Na+ [extracellular] + proline [cytosol] -> alanine [cytosol] + Na+ [cytosol] + proline [extracellular]
   Genes: SLC7A5 or SLC7A6
   Evidence: PMID 14770309, 14770310

765. HMR_5738
   alanine [cytosol] + Na+ [extracellular] + proline [extracellular] -> alanine [extracellular] + Na+ [cytosol] + proline [cytosol]
   Genes: SLC7A6
   Evidence: PMID 14770309, 14770310

766. HMR_5612
   alanine [extracellular] + asparagine [cytosol] + Na+ [extracellular] -> alanine [cytosol] + asparagine [extracellular] + Na+ [cytosol]
   Genes: SLC1A5 or SLC7A6
   Evidence: PMID 14770309, 14770310

767. HMR_5753
   alanine [cytosol] + asparagine [extracellular] + Na+ [extracellular] -> alanine [extracellular] + asparagine [cytosol] + Na+ [cytosol]
   Genes: SLC1A5 or SLC7A6
   Evidence: PMID 14770309, 14770310

768. HMR_5613
   alanine [extracellular] + Na+ [extracellular] + valine [cytosol] -> alanine [cytosol] + Na+ [cytosol] + valine [extracellular]
   Genes: SLC7A5 or SLC7A6
   Evidence: PMID 14770309, 14770310

769. HMR_5768
   alanine [cytosol] + Na+ [extracellular] + valine [extracellular] -> alanine [extracellular] + Na+ [cytosol] + valine [cytosol]
   Genes: SLC7A6
   Evidence: PMID 14770309, 14770310

770. HMR_5614
   alanine [extracellular] + Na+ [extracellular] + threonine [cytosol] -> alanine [cytosol] + Na+ [cytosol] + threonine [extracellular]
   Genes: SLC1A5 or SLC7A6 or SLC1A4
   Evidence: PMID 14770309, 14770310

771. HMR_5783
   alanine [cytosol] + Na+ [extracellular] + threonine [extracellular] -> alanine [extracellular] + Na+ [cytosol] + threonine [cytosol]
   Genes: SLC1A5 or SLC7A6 or SLC1A4
   Evidence: PMID 14770309, 14770310

772. HMR_5615
   alanine [extracellular] + homoserine [cytosol] + Na+ [extracellular] -> alanine [cytosol] + homoserine [extracellular] + Na+ [cytosol]
   Genes: SLC7A5 or SLC7A6
   Evidence: PMID 14770309, 14770310

773. HMR_5798
   alanine [cytosol] + homoserine [extracellular] + Na+ [extracellular] -> alanine [extracellular] + homoserine [cytosol] + Na+ [cytosol]
   Genes: SLC7A6
   Evidence: PMID 14770309, 14770310

774. HMR_5616
   alanine [extracellular] + isoleucine [cytosol] + Na+ [extracellular] -> alanine [cytosol] + isoleucine [extracellular] + Na+ [cytosol]
   Genes: SLC7A5 or SLC7A6
   Evidence: PMID 14770309, 14770310

775. HMR_5813
   alanine [cytosol] + isoleucine [extracellular] + Na+ [extracellular] -> alanine [extracellular] + isoleucine [cytosol] + Na+ [cytosol]
   Genes: SLC7A6
   Evidence: PMID 14770309, 14770310

776. HMR_5832
   alanine [extracellular] + lysine [cytosol] + Na+ [extracellular] -> alanine [cytosol] + lysine [extracellular] + Na+ [cytosol]
   Genes: SLC7A6
   Evidence: PMID 14770309, 14770310

777. HMR_5908
   alanine [cytosol] + lysine [extracellular] -> alanine [extracellular] + lysine [cytosol]
   Genes: SLC3A1 and SLC7A9 and SLC7A6
   Evidence: PMID 14770309, 14770310

778. HMR_5833
   alanine [extracellular] + arginine [cytosol] + Na+ [extracellular] -> alanine [cytosol] + arginine [extracellular] + Na+ [cytosol]
   Genes: SLC7A6
   Evidence: PMID 14770309, 14770310

779. HMR_5924
   alanine [cytosol] + arginine [extracellular] -> alanine [extracellular] + arginine [cytosol]
   Genes: SLC3A1 and SLC7A9 and SLC7A6
   Evidence: PMID 14770309, 14770310

780. HMR_5834
   alanine [extracellular] + Na+ [extracellular] + ornithine [cytosol] -> alanine [cytosol] + Na+ [cytosol] + ornithine [extracellular]
   Genes: SLC7A6
   Evidence: PMID 14770309, 14770310

781. HMR_5940
   alanine [cytosol] + ornithine [extracellular] -> alanine [extracellular] + ornithine [cytosol]
   Genes: SLC3A1 and SLC7A9 and SLC7A6
   Evidence: PMID 14770309, 14770310

782. HMR_5835
   alanine [extracellular] + histidine [cytosol] + Na+ [extracellular] -> alanine [cytosol] + histidine [extracellular] + Na+ [cytosol]
   Genes: SLC7A6
   Evidence: PMID 14770309, 14770310

783. HMR_5956
   alanine [cytosol] + histidine [extracellular] -> alanine [extracellular] + histidine [cytosol]
   Genes: SLC3A1 and SLC7A9 and SLC7A6
   Evidence: PMID 14770309, 14770310

784. HMR_5836
   alanine [extracellular] + citrulline [cytosol] + Na+ [extracellular] -> alanine [cytosol] + citrulline [extracellular] + Na+ [cytosol]
   Genes: SLC7A6
   Evidence: PMID 14770309, 14770310

785. HMR_5972
   alanine [cytosol] + citrulline [extracellular] -> alanine [extracellular] + citrulline [cytosol]
   Genes: SLC3A1 and SLC7A9 and SLC7A6
   Evidence: PMID 14770309, 14770310

786. HMR_6372
   alanine [extracellular] + H+ [extracellular] -> alanine [cytosol] + H+ [cytosol]
   Genes: ENSRBIG00000030720 or ENSRBIG00000037835 or SLC36A1 or LOC108515045 or LOC108532028
   Evidence: PMID 12748860

787. HMR_5113
   alanine [cytosol] -> alanine [mitochondria]
   Genes: SFXN1
   Evidence: PMID 30442778

788. HMR 4790 (HMR_4790)
   alanine [cytosol] <-> alanine [peroxisome]

789. L-Alanine Reversible Transport via Proton Symport, Lysosomal (ALAt2rL)
   alanine [lysosome] + H+ [lysosome] <-> alanine [cytosol] + H+ [cytosol]
   Genes: SLC36A1
   Evidence: PMID 11390972, 11959859

790. Transport of L-Cystine in Exchange of L-Alanine by B0, +At Transporter (CYSTALArBATtc)
   alanine [cytosol] + cystine [extracellular] -> alanine [extracellular] + cystine [cytosol]
   Genes: SLC3A1 and SLC7A9
   Evidence: PMID 10958334, 19184091, 18195088, 11546643

791. HMR 9605 (HMR_9605)
   alanine [extracellular] + H+ [cytosol] + Na+ [extracellular] -> alanine [cytosol] + H+ [extracellular] + Na+ [cytosol]
   Genes: SLC38A5

792. Transport of Alanine by Y+Lat1 Or Y+Lat2 with Symporter of H (ALAyLATthc)
   alanine [extracellular] + arginine [cytosol] + H+ [extracellular] -> alanine [cytosol] + arginine [extracellular] + H+ [cytosol]
   Genes: (SLC7A6 and SLC3A2) or (SLC7A7 and SLC3A2)
   Evidence: PMID 11546643, 18195088

793. HMR_5068
   arginine [extracellular] -> arginine [cytosol]
   Genes: SLC7A2 or SLC7A1 or SLC38A4 or SLC7A3
   Evidence: PMID 17466261, 7718542, 10049700, 10072483, 10391915, 10574970, 11004451, 11311135, 11389679, 11557028, 11564694, 11742812, 11827462, 12117417, 12824232, 14574404, 14770310, 7690540, 9751058, 9759917, 12883891, 16288981, 1904693, 4424190, 6432599, 9868191, 15465786, 16082501

794. HMR_5578
   arginine [cytosol] + lysine [extracellular] <-> arginine [extracellular] + lysine [cytosol]
   Genes: SLC7A5 or SLC7A6 or SLC3A2
   Evidence: PMID 14770309, 14770310

795. HMR_5582
   arginine [cytosol] + ornithine [extracellular] <-> arginine [extracellular] + ornithine [cytosol]
   Genes: SLC7A5 or SLC7A6
   Evidence: PMID 14770309, 14770310

796. HMR_5583
   arginine [cytosol] + histidine [extracellular] <-> arginine [extracellular] + histidine [cytosol]
   Genes: SLC7A5 or SLC7A6
   Evidence: PMID 14770309, 14770310

797. HMR_5584
   arginine [cytosol] + citrulline [extracellular] <-> arginine [extracellular] + citrulline [cytosol]
   Genes: SLC7A5 or SLC7A6
   Evidence: PMID 14770309, 14770310

798. HMR_5923
   arginine [extracellular] + glycine [cytosol] -> arginine [cytosol] + glycine [extracellular]
   Genes: SLC3A1 and SLC7A9 and SLC7A6
   Evidence: PMID 14770309, 14770310

799. HMR_5828
   arginine [cytosol] + glycine [extracellular] + Na+ [extracellular] -> arginine [extracellular] + glycine [cytosol] + Na+ [cytosol]
   Genes: SLC7A6
   Evidence: PMID 14770309, 14770310

800. HMR_5925
   arginine [extracellular] + glutamine [cytosol] -> arginine [cytosol] + glutamine [extracellular]
   Genes: SLC3A1 and SLC7A9 and SLC7A6
   Evidence: PMID 14770309, 14770310

801. HMR_5838
   arginine [cytosol] + glutamine [extracellular] + Na+ [extracellular] -> arginine [extracellular] + glutamine [cytosol] + Na+ [cytosol]
   Genes: SLC7A6
   Evidence: PMID 14770309, 14770310

802. HMR_5926
   arginine [extracellular] + serine [cytosol] -> arginine [cytosol] + serine [extracellular]
   Genes: SLC3A1 and SLC7A9 and SLC7A6
   Evidence: PMID 14770309, 14770310

803. HMR_5843
   arginine [cytosol] + Na+ [extracellular] + serine [extracellular] -> arginine [extracellular] + Na+ [cytosol] + serine [cytosol]
   Genes: SLC7A6
   Evidence: PMID 14770309, 14770310

804. HMR_5927
   arginine [extracellular] + methionine [cytosol] -> arginine [cytosol] + methionine [extracellular]
   Genes: SLC3A1 and SLC7A9 and SLC7A6
   Evidence: PMID 14770309, 14770310

805. HMR_5848
   arginine [cytosol] + methionine [extracellular] + Na+ [extracellular] -> arginine [extracellular] + methionine [cytosol] + Na+ [cytosol]
   Genes: SLC7A6
   Evidence: PMID 14770309, 14770310

806. HMR_5928
   arginine [extracellular] + tryptophan [cytosol] -> arginine [cytosol] + tryptophan [extracellular]
   Genes: SLC3A1 and SLC7A9 and SLC7A6
   Evidence: PMID 14770309, 14770310

807. HMR_5853
   arginine [cytosol] + Na+ [extracellular] + tryptophan [extracellular] -> arginine [extracellular] + Na+ [cytosol] + tryptophan [cytosol]
   Genes: SLC7A6
   Evidence: PMID 14770309, 14770310

808. HMR_5929
   arginine [extracellular] + phenylalanine [cytosol] -> arginine [cytosol] + phenylalanine [extracellular]
   Genes: SLC3A1 and SLC7A9 and SLC7A6
   Evidence: PMID 14770309, 14770310

809. HMR_5858
   arginine [cytosol] + Na+ [extracellular] + phenylalanine [extracellular] -> arginine [extracellular] + Na+ [cytosol] + phenylalanine [cytosol]
   Genes: SLC7A6
   Evidence: PMID 14770309, 14770310

810. HMR_5930
   arginine [extracellular] + tyrosine [cytosol] -> arginine [cytosol] + tyrosine [extracellular]
   Genes: SLC3A1 and SLC7A9 and SLC7A6
   Evidence: PMID 14770309, 14770310

811. HMR_5863
   arginine [cytosol] + Na+ [extracellular] + tyrosine [extracellular] -> arginine [extracellular] + Na+ [cytosol] + tyrosine [cytosol]
   Genes: SLC7A6
   Evidence: PMID 14770309, 14770310

812. HMR_5931
   arginine [extracellular] + cysteine [cytosol] -> arginine [cytosol] + cysteine [extracellular]
   Genes: SLC3A1 and SLC7A9 and SLC7A6
   Evidence: PMID 14770309, 14770310

813. HMR_5868
   arginine [cytosol] + cysteine [extracellular] + Na+ [extracellular] -> arginine [extracellular] + cysteine [cytosol] + Na+ [cytosol]
   Genes: SLC7A6
   Evidence: PMID 14770309, 14770310

814. HMR_5932
   arginine [extracellular] + leucine [cytosol] -> arginine [cytosol] + leucine [extracellular]
   Genes: SLC3A1 and SLC7A9 and SLC7A6
   Evidence: PMID 14770309, 14770310

815. HMR_5873
   arginine [cytosol] + leucine [extracellular] + Na+ [extracellular] -> arginine [extracellular] + leucine [cytosol] + Na+ [cytosol]
   Genes: SLC7A6 or SLC7A7 or SLC3A2
   Evidence: PMID 14770309, 14770310

816. HMR_5933
   arginine [extracellular] + proline [cytosol] -> arginine [cytosol] + proline [extracellular]
   Genes: SLC3A1 and SLC7A9 and SLC7A6
   Evidence: PMID 14770309, 14770310

817. HMR_5878
   arginine [cytosol] + Na+ [extracellular] + proline [extracellular] -> arginine [extracellular] + Na+ [cytosol] + proline [cytosol]
   Genes: SLC7A6
   Evidence: PMID 14770309, 14770310

818. HMR_5934
   arginine [extracellular] + asparagine [cytosol] -> arginine [cytosol] + asparagine [extracellular]
   Genes: SLC3A1 and SLC7A9 and SLC7A6
   Evidence: PMID 14770309, 14770310

819. HMR_5883
   arginine [cytosol] + asparagine [extracellular] + Na+ [extracellular] -> arginine [extracellular] + asparagine [cytosol] + Na+ [cytosol]
   Genes: SLC7A6
   Evidence: PMID 14770309, 14770310

820. HMR_5935
   arginine [extracellular] + valine [cytosol] -> arginine [cytosol] + valine [extracellular]
   Genes: SLC3A1 and SLC7A9 and SLC7A6
   Evidence: PMID 14770309, 14770310

821. HMR_5888
   arginine [cytosol] + Na+ [extracellular] + valine [extracellular] -> arginine [extracellular] + Na+ [cytosol] + valine [cytosol]
   Genes: SLC7A6
   Evidence: PMID 14770309, 14770310

822. HMR_5936
   arginine [extracellular] + threonine [cytosol] -> arginine [cytosol] + threonine [extracellular]
   Genes: SLC3A1 and SLC7A9 and SLC7A6
   Evidence: PMID 14770309, 14770310

823. HMR_5893
   arginine [cytosol] + Na+ [extracellular] + threonine [extracellular] -> arginine [extracellular] + Na+ [cytosol] + threonine [cytosol]
   Genes: SLC7A6
   Evidence: PMID 14770309, 14770310

824. HMR_5937
   arginine [extracellular] + homoserine [cytosol] -> arginine [cytosol] + homoserine [extracellular]
   Genes: SLC3A1 and SLC7A9 and SLC7A6
   Evidence: PMID 14770309, 14770310

825. HMR_5898
   arginine [cytosol] + homoserine [extracellular] + Na+ [extracellular] -> arginine [extracellular] + homoserine [cytosol] + Na+ [cytosol]
   Genes: SLC7A6
   Evidence: PMID 14770309, 14770310

826. HMR_5938
   arginine [extracellular] + isoleucine [cytosol] -> arginine [cytosol] + isoleucine [extracellular]
   Genes: SLC3A1 and SLC7A9 and SLC7A6
   Evidence: PMID 14770309, 14770310

827. HMR_5903
   arginine [cytosol] + isoleucine [extracellular] + Na+ [extracellular] -> arginine [extracellular] + isoleucine [cytosol] + Na+ [cytosol]
   Genes: SLC7A6
   Evidence: PMID 14770309, 14770310

828. HMR_9592
   arginine [extracellular] + chloride [extracellular] + 2 Na+ [extracellular] -> arginine [cytosol] + chloride [cytosol] + 2 Na+ [cytosol]
   Genes: SLC6A9

829. HMR_6299
   arginine [cytosol] + lysine [mitochondria] + H+ [inner mitochondria] -> arginine [mitochondria] + H+ [mitochondria] + lysine [cytosol]
   Genes: SLC25A2
   Evidence: PMID 14598172

830. HMR_6300
   arginine [mitochondria] + lysine [cytosol] + H+ [inner mitochondria] -> arginine [cytosol] + H+ [mitochondria] + lysine [mitochondria]
   Genes: SLC25A2
   Evidence: PMID 14598172

831. HMR_6308
   arginine [cytosol] + ornithine [mitochondria] + H+ [inner mitochondria] -> arginine [mitochondria] + H+ [mitochondria] + ornithine [cytosol]
   Genes: SLC25A2 or SLC25A15
   Evidence: PMID 14598172

832. HMR_6307
   arginine [mitochondria] + ornithine [cytosol] + H+ [inner mitochondria] -> arginine [cytosol] + H+ [mitochondria] + ornithine [mitochondria]
   Genes: SLC25A2 or SLC25A15
   Evidence: PMID 14598172

833. HMR_6310
   arginine [cytosol] + histidine [mitochondria] + H+ [inner mitochondria] -> arginine [mitochondria] + H+ [mitochondria] + histidine [cytosol]
   Genes: SLC25A2
   Evidence: PMID 14598172

834. HMR_6309
   arginine [mitochondria] + H+ [cytosol] + histidine [cytosol] -> arginine [cytosol] + H+ [mitochondria] + histidine [mitochondria]
   Genes: SLC25A2
   Evidence: PMID 14598172

835. HMR_6312
   arginine [cytosol] + citrulline [mitochondria] + H+ [inner mitochondria] -> arginine [mitochondria] + citrulline [cytosol] + H+ [mitochondria]
   Genes: SLC25A2
   Evidence: PMID 14598172

836. HMR_6311
   arginine [mitochondria] + citrulline [cytosol] + H+ [cytosol] -> arginine [cytosol] + citrulline [mitochondria] + H+ [mitochondria]
   Genes: SLC25A2
   Evidence: PMID 14598172

837. HMR_6323
   arginine [cytosol] + H+ [inner mitochondria] -> arginine [mitochondria] + H+ [mitochondria]
   Genes: SLC25A2 or SLC25A15
   Evidence: PMID 14598172, 18406340

838. HMR_6324
   arginine [mitochondria] + H+ [cytosol] -> arginine [cytosol] + H+ [mitochondria]
   Genes: SLC25A2 or SLC25A15
   Evidence: PMID 14598172, 8132483